Glycerolipid metabolism in Brettanomyces bruxellensis (part 3 of 4)
Subsystem of ecModel_batch_improved (Yeast-Species-GEMs, ec_Dekkera_bruxellensis_GEM), a genome-scale metabolic model of Brettanomyces bruxellensis. It holds 450 reactions and 21 genes.

reaction | equation | compartment | EC | gene rule | PMID
r_2992_REV: PC (1-16:0, 2-18:1) diacylglycerol (1-16:1, 2-18:1) acyltransferase, ER membrane (reversible) | triglyceride (1-16:1, 2-18:1, 3-18:1) + 1-acylglycerophosphocholine (16:0) -> diglyceride (1-16:1, 2-18:1) + phosphatidylcholine (1-16:0, 2-18:1) | endoplasmic reticulum membrane | 2.3.1.158 | A0A3F2Y7M9_DEKBR | -
r_2988: PC (1-16:0, 2-16:1) diacylglycerol (1-16:1, 2-18:1) acyltransferase, ER membrane | diglyceride (1-16:1, 2-18:1) + phosphatidylcholine (1-16:0, 2-16:1) -> triglyceride (1-16:1, 2-18:1, 3-16:1) + 1-acylglycerophosphocholine (16:0) | endoplasmic reticulum membrane | 2.3.1.158 | A0A3F2Y7M9_DEKBR | -
r_2990_REV: PC (1-18:0, 2-16:1) diacylglycerol (1-16:1, 2-18:1) acyltransferase, ER membrane (reversible) | triglyceride (1-16:1, 2-18:1, 3-16:1) + 1-acylglycerophosphocholine (18:0) -> diglyceride (1-16:1, 2-18:1) + phosphatidylcholine (1-18:0, 2-16:1) | endoplasmic reticulum membrane | 2.3.1.158 | A0A3F2Y7M9_DEKBR | -
r_2989: PC (1-16:1, 2-16:1) diacylglycerol (1-16:1, 2-18:1) acyltransferase, ER membrane | diglyceride (1-16:1, 2-18:1) + phosphatidylcholine (1-16:1, 2-16:1) -> triglyceride (1-16:1, 2-18:1, 3-16:1) + 1-acylglycerophosphocholine (16:1) | endoplasmic reticulum membrane | 2.3.1.158 | A0A3F2Y7M9_DEKBR | -
r_2991_REV: PC (1-18:1, 2-16:1) diacylglycerol (1-16:1, 2-18:1) acyltransferase, ER membrane (reversible) | triglyceride (1-16:1, 2-18:1, 3-16:1) + 1-acylglycerophosphocholine (18:1) -> diglyceride (1-16:1, 2-18:1) + phosphatidylcholine (1-18:1, 2-16:1) | endoplasmic reticulum membrane | 2.3.1.158 | A0A3F2Y7M9_DEKBR | -
r_2990: PC (1-18:0, 2-16:1) diacylglycerol (1-16:1, 2-18:1) acyltransferase, ER membrane | diglyceride (1-16:1, 2-18:1) + phosphatidylcholine (1-18:0, 2-16:1) -> triglyceride (1-16:1, 2-18:1, 3-16:1) + 1-acylglycerophosphocholine (18:0) | endoplasmic reticulum membrane | 2.3.1.158 | A0A3F2Y7M9_DEKBR | -
r_2994_REV: PC (1-18:0, 2-18:1) diacylglycerol (1-16:1, 2-18:1) acyltransferase, ER membrane (reversible) | triglyceride (1-16:1, 2-18:1, 3-18:1) + 1-acylglycerophosphocholine (18:0) -> diglyceride (1-16:1, 2-18:1) + phosphatidylcholine (1-18:0, 2-18:1) | endoplasmic reticulum membrane | 2.3.1.158 | A0A3F2Y7M9_DEKBR | -
r_2991: PC (1-18:1, 2-16:1) diacylglycerol (1-16:1, 2-18:1) acyltransferase, ER membrane | diglyceride (1-16:1, 2-18:1) + phosphatidylcholine (1-18:1, 2-16:1) -> triglyceride (1-16:1, 2-18:1, 3-16:1) + 1-acylglycerophosphocholine (18:1) | endoplasmic reticulum membrane | 2.3.1.158 | A0A3F2Y7M9_DEKBR | -
r_2995_REV: PC (1-18:1, 2-18:1) diacylglycerol (1-16:1, 2-18:1) acyltransferase, ER membrane (reversible) | triglyceride (1-16:1, 2-18:1, 3-18:1) + 1-acylglycerophosphocholine (18:1) -> diglyceride (1-16:1, 2-18:1) + phosphatidylcholine (1-18:1, 2-18:1) | endoplasmic reticulum membrane | 2.3.1.158 | A0A3F2Y7M9_DEKBR | -
r_2992: PC (1-16:0, 2-18:1) diacylglycerol (1-16:1, 2-18:1) acyltransferase, ER membrane | diglyceride (1-16:1, 2-18:1) + phosphatidylcholine (1-16:0, 2-18:1) -> triglyceride (1-16:1, 2-18:1, 3-18:1) + 1-acylglycerophosphocholine (16:0) | endoplasmic reticulum membrane | 2.3.1.158 | A0A3F2Y7M9_DEKBR | -
r_2993_REV: PC (1-16:1, 2-18:1) diacylglycerol (1-16:1, 2-18:1) acyltransferase, ER membrane (reversible) | triglyceride (1-16:1, 2-18:1, 3-18:1) + 1-acylglycerophosphocholine (16:1) -> diglyceride (1-16:1, 2-18:1) + phosphatidylcholine (1-16:1, 2-18:1) | endoplasmic reticulum membrane | 2.3.1.158 | A0A3F2Y7M9_DEKBR | -
r_2993: PC (1-16:1, 2-18:1) diacylglycerol (1-16:1, 2-18:1) acyltransferase, ER membrane | diglyceride (1-16:1, 2-18:1) + phosphatidylcholine (1-16:1, 2-18:1) -> triglyceride (1-16:1, 2-18:1, 3-18:1) + 1-acylglycerophosphocholine (16:1) | endoplasmic reticulum membrane | 2.3.1.158 | A0A3F2Y7M9_DEKBR | -
r_2997_REV: PC (1-16:1, 2-16:1) diacylglycerol (1-18:0, 2-18:1) acyltransferase, ER membrane (reversible) | triglyceride (1-18:0, 2-18:1, 3-16:1) + 1-acylglycerophosphocholine (16:1) -> diglyceride (1-18:0, 2-18:1) + phosphatidylcholine (1-16:1, 2-16:1) | endoplasmic reticulum membrane | 2.3.1.158 | A0A3F2Y7M9_DEKBR | -
r_2373: diacylglycerol acyltransferase (1-18:0, 2-18:1, 3-16:0), ER membrane | palmitoyl-CoA + diglyceride (1-18:0, 2-18:1) -> CoA + triglyceride (1-18:0, 2-18:1, 3-16:0) | endoplasmic reticulum membrane | 2.3.1.20, 2.3.1.22, 2.3.1.26 | A0A3F2Y5N1_DEKBR or Dekkera_bruxellensis@Seq_2754 | -
r_2381: diacylglycerol acyltransferase (1-18:0, 2-18:1, 3-16:1), ER membrane | palmitoleoyl-CoA(4-) + diglyceride (1-18:0, 2-18:1) -> CoA + triglyceride (1-18:0, 2-18:1, 3-16:1) | endoplasmic reticulum membrane | 2.3.1.20, 2.3.1.22, 2.3.1.26 | A0A3F2Y5N1_DEKBR or Dekkera_bruxellensis@Seq_2754 | -
r_2932_REV: PE (1-16:0, 2-16:1) diacylglycerol (1-18:0, 2-18:1) acyltransferase, ER membrane (reversible) | triglyceride (1-18:0, 2-18:1, 3-16:1) + 1-acylglycerophosphoethanolamine (16:0) -> diglyceride (1-18:0, 2-18:1) + phosphatidylethanolamine (1-16:0, 2-16:1) | endoplasmic reticulum membrane | 2.3.1.158 | A0A3F2Y7M9_DEKBR | -
r_2389: diacylglycerol acyltransferase (1-18:0, 2-18:1, 3-18:0), ER membrane | stearoyl-CoA + diglyceride (1-18:0, 2-18:1) -> CoA + triglyceride (1-18:0, 2-18:1, 3-18:0) | endoplasmic reticulum membrane | 2.3.1.20, 2.3.1.22, 2.3.1.26 | A0A3F2Y5N1_DEKBR or Dekkera_bruxellensis@Seq_2754 | -
r_2397: diacylglycerol acyltransferase (1-18:0, 2-18:1, 3-18:1), ER membrane | oleoyl-CoA + diglyceride (1-18:0, 2-18:1) -> CoA + triglyceride (1-18:0, 2-18:1, 3-18:1) | endoplasmic reticulum membrane | 2.3.1.20, 2.3.1.22, 2.3.1.26 | A0A3F2Y5N1_DEKBR or Dekkera_bruxellensis@Seq_2754 | -
r_2936_REV: PE (1-16:0, 2-18:1) diacylglycerol (1-18:0, 2-18:1) acyltransferase, ER membrane (reversible) | triglyceride (1-18:0, 2-18:1, 3-18:1) + 1-acylglycerophosphoethanolamine (16:0) -> diglyceride (1-18:0, 2-18:1) + phosphatidylethanolamine (1-16:0, 2-18:1) | endoplasmic reticulum membrane | 2.3.1.158 | A0A3F2Y7M9_DEKBR | -
r_2932: PE (1-16:0, 2-16:1) diacylglycerol (1-18:0, 2-18:1) acyltransferase, ER membrane | diglyceride (1-18:0, 2-18:1) + phosphatidylethanolamine (1-16:0, 2-16:1) -> triglyceride (1-18:0, 2-18:1, 3-16:1) + 1-acylglycerophosphoethanolamine (16:0) | endoplasmic reticulum membrane | 2.3.1.158 | A0A3F2Y7M9_DEKBR | -
r_2933_REV: PE (1-16:1, 2-16:1) diacylglycerol (1-18:0, 2-18:1) acyltransferase, ER membrane (reversible) | triglyceride (1-18:0, 2-18:1, 3-16:1) + 1-acylglycerophosphoethanolamine (16:1) -> diglyceride (1-18:0, 2-18:1) + phosphatidylethanolamine (1-16:1, 2-16:1) | endoplasmic reticulum membrane | 2.3.1.158 | A0A3F2Y7M9_DEKBR | -
r_2933: PE (1-16:1, 2-16:1) diacylglycerol (1-18:0, 2-18:1) acyltransferase, ER membrane | diglyceride (1-18:0, 2-18:1) + phosphatidylethanolamine (1-16:1, 2-16:1) -> triglyceride (1-18:0, 2-18:1, 3-16:1) + 1-acylglycerophosphoethanolamine (16:1) | endoplasmic reticulum membrane | 2.3.1.158 | A0A3F2Y7M9_DEKBR | -
r_2934_REV: PE (1-18:0, 2-16:1) diacylglycerol (1-18:0, 2-18:1) acyltransferase, ER membrane (reversible) | triglyceride (1-18:0, 2-18:1, 3-16:1) + 1-acylglycerophosphoethanolamine (18:0) -> diglyceride (1-18:0, 2-18:1) + phosphatidylethanolamine (1-18:0, 2-16:1) | endoplasmic reticulum membrane | 2.3.1.158 | A0A3F2Y7M9_DEKBR | -
r_2934: PE (1-18:0, 2-16:1) diacylglycerol (1-18:0, 2-18:1) acyltransferase, ER membrane | diglyceride (1-18:0, 2-18:1) + phosphatidylethanolamine (1-18:0, 2-16:1) -> triglyceride (1-18:0, 2-18:1, 3-16:1) + 1-acylglycerophosphoethanolamine (18:0) | endoplasmic reticulum membrane | 2.3.1.158 | A0A3F2Y7M9_DEKBR | -
r_2935_REV: PE (1-18:1, 2-16:1) diacylglycerol (1-18:0, 2-18:1) acyltransferase, ER membrane (reversible) | triglyceride (1-18:0, 2-18:1, 3-16:1) + 1-acylglycerophosphoethanolamine (18:1) -> diglyceride (1-18:0, 2-18:1) + phosphatidylethanolamine (1-18:1, 2-16:1) | endoplasmic reticulum membrane | 2.3.1.158 | A0A3F2Y7M9_DEKBR | -
r_2935: PE (1-18:1, 2-16:1) diacylglycerol (1-18:0, 2-18:1) acyltransferase, ER membrane | diglyceride (1-18:0, 2-18:1) + phosphatidylethanolamine (1-18:1, 2-16:1) -> triglyceride (1-18:0, 2-18:1, 3-16:1) + 1-acylglycerophosphoethanolamine (18:1) | endoplasmic reticulum membrane | 2.3.1.158 | A0A3F2Y7M9_DEKBR | -
r_2996_REV: PC (1-16:0, 2-16:1) diacylglycerol (1-18:0, 2-18:1) acyltransferase, ER membrane (reversible) | triglyceride (1-18:0, 2-18:1, 3-16:1) + 1-acylglycerophosphocholine (16:0) -> diglyceride (1-18:0, 2-18:1) + phosphatidylcholine (1-16:0, 2-16:1) | endoplasmic reticulum membrane | 2.3.1.158 | A0A3F2Y7M9_DEKBR | -
r_2936: PE (1-16:0, 2-18:1) diacylglycerol (1-18:0, 2-18:1) acyltransferase, ER membrane | diglyceride (1-18:0, 2-18:1) + phosphatidylethanolamine (1-16:0, 2-18:1) -> triglyceride (1-18:0, 2-18:1, 3-18:1) + 1-acylglycerophosphoethanolamine (16:0) | endoplasmic reticulum membrane | 2.3.1.158 | A0A3F2Y7M9_DEKBR | -
r_2937_REV: PE (1-16:1, 2-18:1) diacylglycerol (1-18:0, 2-18:1) acyltransferase, ER membrane (reversible) | triglyceride (1-18:0, 2-18:1, 3-18:1) + 1-acylglycerophosphoethanolamine (16:1) -> diglyceride (1-18:0, 2-18:1) + phosphatidylethanolamine (1-16:1, 2-18:1) | endoplasmic reticulum membrane | 2.3.1.158 | A0A3F2Y7M9_DEKBR | -
r_2937: PE (1-16:1, 2-18:1) diacylglycerol (1-18:0, 2-18:1) acyltransferase, ER membrane | diglyceride (1-18:0, 2-18:1) + phosphatidylethanolamine (1-16:1, 2-18:1) -> triglyceride (1-18:0, 2-18:1, 3-18:1) + 1-acylglycerophosphoethanolamine (16:1) | endoplasmic reticulum membrane | 2.3.1.158 | A0A3F2Y7M9_DEKBR | -
r_2938_REV: PE (1-18:0, 2-18:1) diacylglycerol (1-18:0, 2-18:1) acyltransferase, ER membrane (reversible) | triglyceride (1-18:0, 2-18:1, 3-18:1) + 1-acylglycerophosphoethanolamine (18:0) -> diglyceride (1-18:0, 2-18:1) + phosphatidylethanolamine (1-18:0, 2-18:1) | endoplasmic reticulum membrane | 2.3.1.158 | A0A3F2Y7M9_DEKBR | -
r_2938: PE (1-18:0, 2-18:1) diacylglycerol (1-18:0, 2-18:1) acyltransferase, ER membrane | diglyceride (1-18:0, 2-18:1) + phosphatidylethanolamine (1-18:0, 2-18:1) -> triglyceride (1-18:0, 2-18:1, 3-18:1) + 1-acylglycerophosphoethanolamine (18:0) | endoplasmic reticulum membrane | 2.3.1.158 | A0A3F2Y7M9_DEKBR | -
r_2939_REV: PE (1-18:1, 2-18:1) diacylglycerol (1-18:0, 2-18:1) acyltransferase, ER membrane (reversible) | triglyceride (1-18:0, 2-18:1, 3-18:1) + 1-acylglycerophosphoethanolamine (18:1) -> diglyceride (1-18:0, 2-18:1) + phosphatidylethanolamine (1-18:1, 2-18:1) | endoplasmic reticulum membrane | 2.3.1.158 | A0A3F2Y7M9_DEKBR | -
r_2939: PE (1-18:1, 2-18:1) diacylglycerol (1-18:0, 2-18:1) acyltransferase, ER membrane | diglyceride (1-18:0, 2-18:1) + phosphatidylethanolamine (1-18:1, 2-18:1) -> triglyceride (1-18:0, 2-18:1, 3-18:1) + 1-acylglycerophosphoethanolamine (18:1) | endoplasmic reticulum membrane | 2.3.1.158 | A0A3F2Y7M9_DEKBR | -
r_3000_REV: PC (1-16:0, 2-18:1) diacylglycerol (1-18:0, 2-18:1) acyltransferase, ER membrane (reversible) | triglyceride (1-18:0, 2-18:1, 3-18:1) + 1-acylglycerophosphocholine (16:0) -> diglyceride (1-18:0, 2-18:1) + phosphatidylcholine (1-16:0, 2-18:1) | endoplasmic reticulum membrane | 2.3.1.158 | A0A3F2Y7M9_DEKBR | -
r_2996: PC (1-16:0, 2-16:1) diacylglycerol (1-18:0, 2-18:1) acyltransferase, ER membrane | diglyceride (1-18:0, 2-18:1) + phosphatidylcholine (1-16:0, 2-16:1) -> triglyceride (1-18:0, 2-18:1, 3-16:1) + 1-acylglycerophosphocholine (16:0) | endoplasmic reticulum membrane | 2.3.1.158 | A0A3F2Y7M9_DEKBR | -
r_2998_REV: PC (1-18:0, 2-16:1) diacylglycerol (1-18:0, 2-18:1) acyltransferase, ER membrane (reversible) | triglyceride (1-18:0, 2-18:1, 3-16:1) + 1-acylglycerophosphocholine (18:0) -> diglyceride (1-18:0, 2-18:1) + phosphatidylcholine (1-18:0, 2-16:1) | endoplasmic reticulum membrane | 2.3.1.158 | A0A3F2Y7M9_DEKBR | -
r_2997: PC (1-16:1, 2-16:1) diacylglycerol (1-18:0, 2-18:1) acyltransferase, ER membrane | diglyceride (1-18:0, 2-18:1) + phosphatidylcholine (1-16:1, 2-16:1) -> triglyceride (1-18:0, 2-18:1, 3-16:1) + 1-acylglycerophosphocholine (16:1) | endoplasmic reticulum membrane | 2.3.1.158 | A0A3F2Y7M9_DEKBR | -
r_2999_REV: PC (1-18:1, 2-16:1) diacylglycerol (1-18:0, 2-18:1) acyltransferase, ER membrane (reversible) | triglyceride (1-18:0, 2-18:1, 3-16:1) + 1-acylglycerophosphocholine (18:1) -> diglyceride (1-18:0, 2-18:1) + phosphatidylcholine (1-18:1, 2-16:1) | endoplasmic reticulum membrane | 2.3.1.158 | A0A3F2Y7M9_DEKBR | -
r_2998: PC (1-18:0, 2-16:1) diacylglycerol (1-18:0, 2-18:1) acyltransferase, ER membrane | diglyceride (1-18:0, 2-18:1) + phosphatidylcholine (1-18:0, 2-16:1) -> triglyceride (1-18:0, 2-18:1, 3-16:1) + 1-acylglycerophosphocholine (18:0) | endoplasmic reticulum membrane | 2.3.1.158 | A0A3F2Y7M9_DEKBR | -
r_3002_REV: PC (1-18:0, 2-18:1) diacylglycerol (1-18:0, 2-18:1) acyltransferase, ER membrane (reversible) | triglyceride (1-18:0, 2-18:1, 3-18:1) + 1-acylglycerophosphocholine (18:0) -> diglyceride (1-18:0, 2-18:1) + phosphatidylcholine (1-18:0, 2-18:1) | endoplasmic reticulum membrane | 2.3.1.158 | A0A3F2Y7M9_DEKBR | -
r_2999: PC (1-18:1, 2-16:1) diacylglycerol (1-18:0, 2-18:1) acyltransferase, ER membrane | diglyceride (1-18:0, 2-18:1) + phosphatidylcholine (1-18:1, 2-16:1) -> triglyceride (1-18:0, 2-18:1, 3-16:1) + 1-acylglycerophosphocholine (18:1) | endoplasmic reticulum membrane | 2.3.1.158 | A0A3F2Y7M9_DEKBR | -
r_3003_REV: PC (1-18:1, 2-18:1) diacylglycerol (1-18:0, 2-18:1) acyltransferase, ER membrane (reversible) | triglyceride (1-18:0, 2-18:1, 3-18:1) + 1-acylglycerophosphocholine (18:1) -> diglyceride (1-18:0, 2-18:1) + phosphatidylcholine (1-18:1, 2-18:1) | endoplasmic reticulum membrane | 2.3.1.158 | A0A3F2Y7M9_DEKBR | -
r_3000: PC (1-16:0, 2-18:1) diacylglycerol (1-18:0, 2-18:1) acyltransferase, ER membrane | diglyceride (1-18:0, 2-18:1) + phosphatidylcholine (1-16:0, 2-18:1) -> triglyceride (1-18:0, 2-18:1, 3-18:1) + 1-acylglycerophosphocholine (16:0) | endoplasmic reticulum membrane | 2.3.1.158 | A0A3F2Y7M9_DEKBR | -
r_3001_REV: PC (1-16:1, 2-18:1) diacylglycerol (1-18:0, 2-18:1) acyltransferase, ER membrane (reversible) | triglyceride (1-18:0, 2-18:1, 3-18:1) + 1-acylglycerophosphocholine (16:1) -> diglyceride (1-18:0, 2-18:1) + phosphatidylcholine (1-16:1, 2-18:1) | endoplasmic reticulum membrane | 2.3.1.158 | A0A3F2Y7M9_DEKBR | -
r_3001: PC (1-16:1, 2-18:1) diacylglycerol (1-18:0, 2-18:1) acyltransferase, ER membrane | diglyceride (1-18:0, 2-18:1) + phosphatidylcholine (1-16:1, 2-18:1) -> triglyceride (1-18:0, 2-18:1, 3-18:1) + 1-acylglycerophosphocholine (16:1) | endoplasmic reticulum membrane | 2.3.1.158 | A0A3F2Y7M9_DEKBR | -
r_3005_REV: PC (1-16:1, 2-16:1) diacylglycerol (1-18:1, 2-18:1) acyltransferase, ER membrane (reversible) | triglyceride (1-18:1, 2-18:1, 3-16:1) + 1-acylglycerophosphocholine (16:1) -> diglyceride (1-18:1, 2-18:1) + phosphatidylcholine (1-16:1, 2-16:1) | endoplasmic reticulum membrane | 2.3.1.158 | A0A3F2Y7M9_DEKBR | -
r_2375: diacylglycerol acyltransferase (1-18:1, 2-18:1, 3-16:0), ER membrane | palmitoyl-CoA + diglyceride (1-18:1, 2-18:1) -> CoA + triglyceride (1-18:1, 2-18:1, 3-16:0) | endoplasmic reticulum membrane | 2.3.1.20, 2.3.1.22, 2.3.1.26 | A0A3F2Y5N1_DEKBR or Dekkera_bruxellensis@Seq_2754 | -
r_2383: diacylglycerol acyltransferase (1-18:1, 2-18:1, 3-16:1), ER membrane | palmitoleoyl-CoA(4-) + diglyceride (1-18:1, 2-18:1) -> CoA + triglyceride (1-18:1, 2-18:1, 3-16:1) | endoplasmic reticulum membrane | 2.3.1.20, 2.3.1.22, 2.3.1.26 | A0A3F2Y5N1_DEKBR or Dekkera_bruxellensis@Seq_2754 | -
r_2940_REV: PE (1-16:0, 2-16:1) diacylglycerol (1-18:1, 2-18:1) acyltransferase, ER membrane (reversible) | triglyceride (1-18:1, 2-18:1, 3-16:1) + 1-acylglycerophosphoethanolamine (16:0) -> diglyceride (1-18:1, 2-18:1) + phosphatidylethanolamine (1-16:0, 2-16:1) | endoplasmic reticulum membrane | 2.3.1.158 | A0A3F2Y7M9_DEKBR | -
r_2391: diacylglycerol acyltransferase (1-18:1, 2-18:1, 3-18:0), ER membrane | stearoyl-CoA + diglyceride (1-18:1, 2-18:1) -> CoA + triglyceride (1-18:1, 2-18:1, 3-18:0) | endoplasmic reticulum membrane | 2.3.1.20, 2.3.1.22, 2.3.1.26 | A0A3F2Y5N1_DEKBR or Dekkera_bruxellensis@Seq_2754 | -
r_2399: diacylglycerol acyltransferase (1-18:1, 2-18:1, 3-18:1), ER membrane | oleoyl-CoA + diglyceride (1-18:1, 2-18:1) -> CoA + triglyceride (1-18:1, 2-18:1, 3-18:1) | endoplasmic reticulum membrane | 2.3.1.20, 2.3.1.22, 2.3.1.26 | A0A3F2Y5N1_DEKBR or Dekkera_bruxellensis@Seq_2754 | -
r_2944_REV: PE (1-16:0, 2-18:1) diacylglycerol (1-18:1, 2-18:1) acyltransferase, ER membrane (reversible) | triglyceride (1-18:1, 2-18:1, 3-18:1) + 1-acylglycerophosphoethanolamine (16:0) -> diglyceride (1-18:1, 2-18:1) + phosphatidylethanolamine (1-16:0, 2-18:1) | endoplasmic reticulum membrane | 2.3.1.158 | A0A3F2Y7M9_DEKBR | -
r_2940: PE (1-16:0, 2-16:1) diacylglycerol (1-18:1, 2-18:1) acyltransferase, ER membrane | diglyceride (1-18:1, 2-18:1) + phosphatidylethanolamine (1-16:0, 2-16:1) -> triglyceride (1-18:1, 2-18:1, 3-16:1) + 1-acylglycerophosphoethanolamine (16:0) | endoplasmic reticulum membrane | 2.3.1.158 | A0A3F2Y7M9_DEKBR | -
r_2941_REV: PE (1-16:1, 2-16:1) diacylglycerol (1-18:1, 2-18:1) acyltransferase, ER membrane (reversible) | triglyceride (1-18:1, 2-18:1, 3-16:1) + 1-acylglycerophosphoethanolamine (16:1) -> diglyceride (1-18:1, 2-18:1) + phosphatidylethanolamine (1-16:1, 2-16:1) | endoplasmic reticulum membrane | 2.3.1.158 | A0A3F2Y7M9_DEKBR | -
r_2941: PE (1-16:1, 2-16:1) diacylglycerol (1-18:1, 2-18:1) acyltransferase, ER membrane | diglyceride (1-18:1, 2-18:1) + phosphatidylethanolamine (1-16:1, 2-16:1) -> triglyceride (1-18:1, 2-18:1, 3-16:1) + 1-acylglycerophosphoethanolamine (16:1) | endoplasmic reticulum membrane | 2.3.1.158 | A0A3F2Y7M9_DEKBR | -
r_2942_REV: PE (1-18:0, 2-16:1) diacylglycerol (1-18:1, 2-18:1) acyltransferase, ER membrane (reversible) | triglyceride (1-18:1, 2-18:1, 3-16:1) + 1-acylglycerophosphoethanolamine (18:0) -> diglyceride (1-18:1, 2-18:1) + phosphatidylethanolamine (1-18:0, 2-16:1) | endoplasmic reticulum membrane | 2.3.1.158 | A0A3F2Y7M9_DEKBR | -
r_2942: PE (1-18:0, 2-16:1) diacylglycerol (1-18:1, 2-18:1) acyltransferase, ER membrane | diglyceride (1-18:1, 2-18:1) + phosphatidylethanolamine (1-18:0, 2-16:1) -> triglyceride (1-18:1, 2-18:1, 3-16:1) + 1-acylglycerophosphoethanolamine (18:0) | endoplasmic reticulum membrane | 2.3.1.158 | A0A3F2Y7M9_DEKBR | -
r_2943_REV: PE (1-18:1, 2-16:1) diacylglycerol (1-18:1, 2-18:1) acyltransferase, ER membrane (reversible) | triglyceride (1-18:1, 2-18:1, 3-16:1) + 1-acylglycerophosphoethanolamine (18:1) -> diglyceride (1-18:1, 2-18:1) + phosphatidylethanolamine (1-18:1, 2-16:1) | endoplasmic reticulum membrane | 2.3.1.158 | A0A3F2Y7M9_DEKBR | -
r_2943: PE (1-18:1, 2-16:1) diacylglycerol (1-18:1, 2-18:1) acyltransferase, ER membrane | diglyceride (1-18:1, 2-18:1) + phosphatidylethanolamine (1-18:1, 2-16:1) -> triglyceride (1-18:1, 2-18:1, 3-16:1) + 1-acylglycerophosphoethanolamine (18:1) | endoplasmic reticulum membrane | 2.3.1.158 | A0A3F2Y7M9_DEKBR | -
r_3004_REV: PC (1-16:0, 2-16:1) diacylglycerol (1-18:1, 2-18:1) acyltransferase, ER membrane (reversible) | triglyceride (1-18:1, 2-18:1, 3-16:1) + 1-acylglycerophosphocholine (16:0) -> diglyceride (1-18:1, 2-18:1) + phosphatidylcholine (1-16:0, 2-16:1) | endoplasmic reticulum membrane | 2.3.1.158 | A0A3F2Y7M9_DEKBR | -
r_2944: PE (1-16:0, 2-18:1) diacylglycerol (1-18:1, 2-18:1) acyltransferase, ER membrane | diglyceride (1-18:1, 2-18:1) + phosphatidylethanolamine (1-16:0, 2-18:1) -> triglyceride (1-18:1, 2-18:1, 3-18:1) + 1-acylglycerophosphoethanolamine (16:0) | endoplasmic reticulum membrane | 2.3.1.158 | A0A3F2Y7M9_DEKBR | -
r_2945_REV: PE (1-16:1, 2-18:1) diacylglycerol (1-18:1, 2-18:1) acyltransferase, ER membrane (reversible) | triglyceride (1-18:1, 2-18:1, 3-18:1) + 1-acylglycerophosphoethanolamine (16:1) -> diglyceride (1-18:1, 2-18:1) + phosphatidylethanolamine (1-16:1, 2-18:1) | endoplasmic reticulum membrane | 2.3.1.158 | A0A3F2Y7M9_DEKBR | -
r_2945: PE (1-16:1, 2-18:1) diacylglycerol (1-18:1, 2-18:1) acyltransferase, ER membrane | diglyceride (1-18:1, 2-18:1) + phosphatidylethanolamine (1-16:1, 2-18:1) -> triglyceride (1-18:1, 2-18:1, 3-18:1) + 1-acylglycerophosphoethanolamine (16:1) | endoplasmic reticulum membrane | 2.3.1.158 | A0A3F2Y7M9_DEKBR | -
r_2946_REV: PE (1-18:0, 2-18:1) diacylglycerol (1-18:1, 2-18:1) acyltransferase, ER membrane (reversible) | triglyceride (1-18:1, 2-18:1, 3-18:1) + 1-acylglycerophosphoethanolamine (18:0) -> diglyceride (1-18:1, 2-18:1) + phosphatidylethanolamine (1-18:0, 2-18:1) | endoplasmic reticulum membrane | 2.3.1.158 | A0A3F2Y7M9_DEKBR | -
r_2946: PE (1-18:0, 2-18:1) diacylglycerol (1-18:1, 2-18:1) acyltransferase, ER membrane | diglyceride (1-18:1, 2-18:1) + phosphatidylethanolamine (1-18:0, 2-18:1) -> triglyceride (1-18:1, 2-18:1, 3-18:1) + 1-acylglycerophosphoethanolamine (18:0) | endoplasmic reticulum membrane | 2.3.1.158 | A0A3F2Y7M9_DEKBR | -
r_2947_REV: PE (1-18:1, 2-18:1) diacylglycerol (1-18:1, 2-18:1) acyltransferase, ER membrane (reversible) | triglyceride (1-18:1, 2-18:1, 3-18:1) + 1-acylglycerophosphoethanolamine (18:1) -> diglyceride (1-18:1, 2-18:1) + phosphatidylethanolamine (1-18:1, 2-18:1) | endoplasmic reticulum membrane | 2.3.1.158 | A0A3F2Y7M9_DEKBR | -
r_2947: PE (1-18:1, 2-18:1) diacylglycerol (1-18:1, 2-18:1) acyltransferase, ER membrane | diglyceride (1-18:1, 2-18:1) + phosphatidylethanolamine (1-18:1, 2-18:1) -> triglyceride (1-18:1, 2-18:1, 3-18:1) + 1-acylglycerophosphoethanolamine (18:1) | endoplasmic reticulum membrane | 2.3.1.158 | A0A3F2Y7M9_DEKBR | -
r_3008_REV: PC (1-16:0, 2-18:1) diacylglycerol (1-18:1, 2-18:1) acyltransferase, ER membrane (reversible) | triglyceride (1-18:1, 2-18:1, 3-18:1) + 1-acylglycerophosphocholine (16:0) -> diglyceride (1-18:1, 2-18:1) + phosphatidylcholine (1-16:0, 2-18:1) | endoplasmic reticulum membrane | 2.3.1.158 | A0A3F2Y7M9_DEKBR | -
r_3004: PC (1-16:0, 2-16:1) diacylglycerol (1-18:1, 2-18:1) acyltransferase, ER membrane | diglyceride (1-18:1, 2-18:1) + phosphatidylcholine (1-16:0, 2-16:1) -> triglyceride (1-18:1, 2-18:1, 3-16:1) + 1-acylglycerophosphocholine (16:0) | endoplasmic reticulum membrane | 2.3.1.158 | A0A3F2Y7M9_DEKBR | -
r_3006_REV: PC (1-18:0, 2-16:1) diacylglycerol (1-18:1, 2-18:1) acyltransferase, ER membrane (reversible) | triglyceride (1-18:1, 2-18:1, 3-16:1) + 1-acylglycerophosphocholine (18:0) -> diglyceride (1-18:1, 2-18:1) + phosphatidylcholine (1-18:0, 2-16:1) | endoplasmic reticulum membrane | 2.3.1.158 | A0A3F2Y7M9_DEKBR | -
r_3005: PC (1-16:1, 2-16:1) diacylglycerol (1-18:1, 2-18:1) acyltransferase, ER membrane | diglyceride (1-18:1, 2-18:1) + phosphatidylcholine (1-16:1, 2-16:1) -> triglyceride (1-18:1, 2-18:1, 3-16:1) + 1-acylglycerophosphocholine (16:1) | endoplasmic reticulum membrane | 2.3.1.158 | A0A3F2Y7M9_DEKBR | -
r_3007_REV: PC (1-18:1, 2-16:1) diacylglycerol (1-18:1, 2-18:1) acyltransferase, ER membrane (reversible) | triglyceride (1-18:1, 2-18:1, 3-16:1) + 1-acylglycerophosphocholine (18:1) -> diglyceride (1-18:1, 2-18:1) + phosphatidylcholine (1-18:1, 2-16:1) | endoplasmic reticulum membrane | 2.3.1.158 | A0A3F2Y7M9_DEKBR | -
r_3006: PC (1-18:0, 2-16:1) diacylglycerol (1-18:1, 2-18:1) acyltransferase, ER membrane | diglyceride (1-18:1, 2-18:1) + phosphatidylcholine (1-18:0, 2-16:1) -> triglyceride (1-18:1, 2-18:1, 3-16:1) + 1-acylglycerophosphocholine (18:0) | endoplasmic reticulum membrane | 2.3.1.158 | A0A3F2Y7M9_DEKBR | -
r_3010_REV: PC (1-18:0, 2-18:1) diacylglycerol (1-18:1, 2-18:1) acyltransferase, ER membrane (reversible) | triglyceride (1-18:1, 2-18:1, 3-18:1) + 1-acylglycerophosphocholine (18:0) -> diglyceride (1-18:1, 2-18:1) + phosphatidylcholine (1-18:0, 2-18:1) | endoplasmic reticulum membrane | 2.3.1.158 | A0A3F2Y7M9_DEKBR | -
r_3007: PC (1-18:1, 2-16:1) diacylglycerol (1-18:1, 2-18:1) acyltransferase, ER membrane | diglyceride (1-18:1, 2-18:1) + phosphatidylcholine (1-18:1, 2-16:1) -> triglyceride (1-18:1, 2-18:1, 3-16:1) + 1-acylglycerophosphocholine (18:1) | endoplasmic reticulum membrane | 2.3.1.158 | A0A3F2Y7M9_DEKBR | -
r_3011_REV: PC (1-18:1, 2-18:1) diacylglycerol (1-18:1, 2-18:1) acyltransferase, ER membrane (reversible) | triglyceride (1-18:1, 2-18:1, 3-18:1) + 1-acylglycerophosphocholine (18:1) -> diglyceride (1-18:1, 2-18:1) + phosphatidylcholine (1-18:1, 2-18:1) | endoplasmic reticulum membrane | 2.3.1.158 | A0A3F2Y7M9_DEKBR | -
r_3008: PC (1-16:0, 2-18:1) diacylglycerol (1-18:1, 2-18:1) acyltransferase, ER membrane | diglyceride (1-18:1, 2-18:1) + phosphatidylcholine (1-16:0, 2-18:1) -> triglyceride (1-18:1, 2-18:1, 3-18:1) + 1-acylglycerophosphocholine (16:0) | endoplasmic reticulum membrane | 2.3.1.158 | A0A3F2Y7M9_DEKBR | -
r_3009_REV: PC (1-16:1, 2-18:1) diacylglycerol (1-18:1, 2-18:1) acyltransferase, ER membrane (reversible) | triglyceride (1-18:1, 2-18:1, 3-18:1) + 1-acylglycerophosphocholine (16:1) -> diglyceride (1-18:1, 2-18:1) + phosphatidylcholine (1-16:1, 2-18:1) | endoplasmic reticulum membrane | 2.3.1.158 | A0A3F2Y7M9_DEKBR | -
r_3009: PC (1-16:1, 2-18:1) diacylglycerol (1-18:1, 2-18:1) acyltransferase, ER membrane | diglyceride (1-18:1, 2-18:1) + phosphatidylcholine (1-16:1, 2-18:1) -> triglyceride (1-18:1, 2-18:1, 3-18:1) + 1-acylglycerophosphocholine (16:1) | endoplasmic reticulum membrane | 2.3.1.158 | A0A3F2Y7M9_DEKBR | -
r_3010: PC (1-18:0, 2-18:1) diacylglycerol (1-18:1, 2-18:1) acyltransferase, ER membrane | diglyceride (1-18:1, 2-18:1) + phosphatidylcholine (1-18:0, 2-18:1) -> triglyceride (1-18:1, 2-18:1, 3-18:1) + 1-acylglycerophosphocholine (18:0) | endoplasmic reticulum membrane | 2.3.1.158 | A0A3F2Y7M9_DEKBR | -
r_3011: PC (1-18:1, 2-18:1) diacylglycerol (1-18:1, 2-18:1) acyltransferase, ER membrane | diglyceride (1-18:1, 2-18:1) + phosphatidylcholine (1-18:1, 2-18:1) -> triglyceride (1-18:1, 2-18:1, 3-18:1) + 1-acylglycerophosphocholine (18:1) | endoplasmic reticulum membrane | 2.3.1.158 | A0A3F2Y7M9_DEKBR | -
r_2955: PC (1-18:1, 2-18:1) diacylglycerol (1-16:0, 2-16:1) acyltransferase, ER membrane | diglyceride (1-16:0, 2-16:1) + phosphatidylcholine (1-18:1, 2-18:1) -> triglyceride (1-16:0, 2-16:1, 3-18:1) + 1-acylglycerophosphocholine (18:1) | endoplasmic reticulum membrane | 2.3.1.158 | A0A3F2Y7M9_DEKBR | -
r_2963: PC (1-18:1, 2-18:1) diacylglycerol (1-16:1, 2-16:1) acyltransferase, ER membrane | diglyceride (1-16:1, 2-16:1) + phosphatidylcholine (1-18:1, 2-18:1) -> triglyceride (1-16:1, 2-16:1, 3-18:1) + 1-acylglycerophosphocholine (18:1) | endoplasmic reticulum membrane | 2.3.1.158 | A0A3F2Y7M9_DEKBR | -
r_2971: PC (1-18:1, 2-18:1) diacylglycerol (1-18:0, 2-16:1) acyltransferase, ER membrane | diglyceride (1-18:0, 2-16:1) + phosphatidylcholine (1-18:1, 2-18:1) -> triglyceride (1-18:0, 2-16:1, 3-18:1) + 1-acylglycerophosphocholine (18:1) | endoplasmic reticulum membrane | 2.3.1.158 | A0A3F2Y7M9_DEKBR | -
r_2979: PC (1-18:1, 2-18:1) diacylglycerol (1-18:1, 2-16:1) acyltransferase, ER membrane | diglyceride (1-18:1, 2-16:1) + phosphatidylcholine (1-18:1, 2-18:1) -> triglyceride (1-18:1, 2-16:1, 3-18:1) + 1-acylglycerophosphocholine (18:1) | endoplasmic reticulum membrane | 2.3.1.158 | A0A3F2Y7M9_DEKBR | -
r_2987: PC (1-18:1, 2-18:1) diacylglycerol (1-16:0, 2-18:1) acyltransferase, ER membrane | diglyceride (1-16:0, 2-18:1) + phosphatidylcholine (1-18:1, 2-18:1) -> triglyceride (1-16:0, 2-18:1, 3-18:1) + 1-acylglycerophosphocholine (18:1) | endoplasmic reticulum membrane | 2.3.1.158 | A0A3F2Y7M9_DEKBR | -
r_2995: PC (1-18:1, 2-18:1) diacylglycerol (1-16:1, 2-18:1) acyltransferase, ER membrane | diglyceride (1-16:1, 2-18:1) + phosphatidylcholine (1-18:1, 2-18:1) -> triglyceride (1-16:1, 2-18:1, 3-18:1) + 1-acylglycerophosphocholine (18:1) | endoplasmic reticulum membrane | 2.3.1.158 | A0A3F2Y7M9_DEKBR | -
r_3003: PC (1-18:1, 2-18:1) diacylglycerol (1-18:0, 2-18:1) acyltransferase, ER membrane | diglyceride (1-18:0, 2-18:1) + phosphatidylcholine (1-18:1, 2-18:1) -> triglyceride (1-18:0, 2-18:1, 3-18:1) + 1-acylglycerophosphocholine (18:1) | endoplasmic reticulum membrane | 2.3.1.158 | A0A3F2Y7M9_DEKBR | -
r_2962: PC (1-18:0, 2-18:1) diacylglycerol (1-16:1, 2-16:1) acyltransferase, ER membrane | diglyceride (1-16:1, 2-16:1) + phosphatidylcholine (1-18:0, 2-18:1) -> triglyceride (1-16:1, 2-16:1, 3-18:1) + 1-acylglycerophosphocholine (18:0) | endoplasmic reticulum membrane | 2.3.1.158 | A0A3F2Y7M9_DEKBR | -
r_2970: PC (1-18:0, 2-18:1) diacylglycerol (1-18:0, 2-16:1) acyltransferase, ER membrane | diglyceride (1-18:0, 2-16:1) + phosphatidylcholine (1-18:0, 2-18:1) -> triglyceride (1-18:0, 2-16:1, 3-18:1) + 1-acylglycerophosphocholine (18:0) | endoplasmic reticulum membrane | 2.3.1.158 | A0A3F2Y7M9_DEKBR | -
r_2978: PC (1-18:0, 2-18:1) diacylglycerol (1-18:1, 2-16:1) acyltransferase, ER membrane | diglyceride (1-18:1, 2-16:1) + phosphatidylcholine (1-18:0, 2-18:1) -> triglyceride (1-18:1, 2-16:1, 3-18:1) + 1-acylglycerophosphocholine (18:0) | endoplasmic reticulum membrane | 2.3.1.158 | A0A3F2Y7M9_DEKBR | -
r_2986: PC (1-18:0, 2-18:1) diacylglycerol (1-16:0, 2-18:1) acyltransferase, ER membrane | diglyceride (1-16:0, 2-18:1) + phosphatidylcholine (1-18:0, 2-18:1) -> triglyceride (1-16:0, 2-18:1, 3-18:1) + 1-acylglycerophosphocholine (18:0) | endoplasmic reticulum membrane | 2.3.1.158 | A0A3F2Y7M9_DEKBR | -
r_2994: PC (1-18:0, 2-18:1) diacylglycerol (1-16:1, 2-18:1) acyltransferase, ER membrane | diglyceride (1-16:1, 2-18:1) + phosphatidylcholine (1-18:0, 2-18:1) -> triglyceride (1-16:1, 2-18:1, 3-18:1) + 1-acylglycerophosphocholine (18:0) | endoplasmic reticulum membrane | 2.3.1.158 | A0A3F2Y7M9_DEKBR | -
r_3002: PC (1-18:0, 2-18:1) diacylglycerol (1-18:0, 2-18:1) acyltransferase, ER membrane | diglyceride (1-18:0, 2-18:1) + phosphatidylcholine (1-18:0, 2-18:1) -> triglyceride (1-18:0, 2-18:1, 3-18:1) + 1-acylglycerophosphocholine (18:0) | endoplasmic reticulum membrane | 2.3.1.158 | A0A3F2Y7M9_DEKBR | -
arm_r_2333: 1-acyl-sn-glycerol-3-phosphate acyltransferase (1-16:0, 2-18:1), ER membrane (arm) | oleoyl-CoA + 1-acyl-sn-glycerol 3-phosphate (16:0) -> pmet_r_2333 | endoplasmic reticulum membrane | - | A0A3F2Y2U2_DEKBR or A0A3F2Y3G0_DEKBR | -
r_2333No1: 1-acyl-sn-glycerol-3-phosphate acyltransferase (1-16:0, 2-18:1), ER membrane (No1) | pmet_r_2333 [endoplasmic reticulum membrane] + 0.0037037 prot_A0A3F2Y2U2 [cytoplasm] -> CoA [endoplasmic reticulum membrane] + phosphatidate (1-16:0, 2-18:1) [endoplasmic reticulum membrane] | several | - | A0A3F2Y2U2_DEKBR | -
r_2345: PA phosphatase (1-16:0, 2-18:1), ER membrane | H2O + phosphatidate (1-16:0, 2-18:1) -> phosphate + diglyceride (1-16:0, 2-18:1) | endoplasmic reticulum membrane | 3.1.3.4 | A0A3F2Y8J8_DEKBR | -
r_2333No2: 1-acyl-sn-glycerol-3-phosphate acyltransferase (1-16:0, 2-18:1), ER membrane (No2) | pmet_r_2333 [endoplasmic reticulum membrane] + 0.0037037 prot_A0A3F2Y3G0 [cytoplasm] -> CoA [endoplasmic reticulum membrane] + phosphatidate (1-16:0, 2-18:1) [endoplasmic reticulum membrane] | several | - | A0A3F2Y3G0_DEKBR | -
r_2309: glycerol-3-phosphate acyltransferase (16:1), ER membrane | palmitoleoyl-CoA(4-) + glycerol 3-phosphate -> CoA + 1-acyl-sn-glycerol 3-phosphate (16:1) | endoplasmic reticulum membrane | 2.3.1.15, 2.3.1.42 | A0A3F2XYC1_DEKBR or A0A3F2Y4Q2_DEKBR | -
r_2334: 1-acyl-sn-glycerol-3-phosphate acyltransferase (1-16:1, 2-16:1), ER membrane | palmitoleoyl-CoA(4-) + 1-acyl-sn-glycerol 3-phosphate (16:1) -> CoA + phosphatidate (1-16:1, 2-16:1) | endoplasmic reticulum membrane | 2.3.1.23, 2.3.1.51 | A0A3F2Y3G0_DEKBR | -
r_2346: PA phosphatase (1-16:1, 2-16:1), ER membrane | H2O + phosphatidate (1-16:1, 2-16:1) -> phosphate + diglyceride (1-16:1, 2-16:1) | endoplasmic reticulum membrane | 3.1.3.4 | A0A3F2Y8J8_DEKBR | -
arm_r_2335: 1-acyl-sn-glycerol-3-phosphate acyltransferase (1-16:1, 2-18:1), ER membrane (arm) | oleoyl-CoA + 1-acyl-sn-glycerol 3-phosphate (16:1) -> pmet_r_2335 | endoplasmic reticulum membrane | - | A0A3F2Y2U2_DEKBR or A0A3F2Y3G0_DEKBR | -
r_2335No1: 1-acyl-sn-glycerol-3-phosphate acyltransferase (1-16:1, 2-18:1), ER membrane (No1) | 0.0037037 prot_A0A3F2Y2U2 [cytoplasm] + pmet_r_2335 [endoplasmic reticulum membrane] -> CoA [endoplasmic reticulum membrane] + phosphatidate (1-16:1, 2-18:1) [endoplasmic reticulum membrane] | several | - | A0A3F2Y2U2_DEKBR | -